Pathway: Nonribosomal peptide structures - Echinicola vietnamensis
KEGG pathway evi01054
Organism: Echinicola vietnamensis (Prokaryotes > Bacteria > Bacteroidota > Echinicola)
The steps and any description are KEGG's general ones. This genome's genes are matched to them by orthology.
Class: Metabolism > Metabolism of terpenoids and polyketides

## Genes
Echvi_3874: aspartate racemase [K01779; EC 5.1.1.13]
